Nucleotide metabolism > purines > extracellular ATP > nucleoside hydrolase (NSH3)
Setaria viridis, MapMan bin assignment (PLAZA 5.0)

Identifier: 6.1.6.4
Parent bin: Nucleotide metabolism > purines > extracellular ATP

Genes assigned to this bin (4):
LOC117849551, LOC117849766, LOC117850905, Sevir.7G275501
